L-valine biosynthesis in Hydrogenothermus marinus

Class: Amino-acid biosynthesis. Proteins placed by automatic annotation (unreviewed entries).

Sub-pathway: L-valine from pyruvate
Step 1 of 4: acetolactate synthase (EC 2.2.1.6). Genes: CLV39_1012 (A0A3M0BFS1), CLV39_1013 (A0A3M0BZ84)
  2 pyruvate + H(+) = (2S)-2-acetolactate + CO2 [RHEA:25249]
Step 2 of 4: ketol-acid reductoisomerase (NADP(+)) (EC 1.1.1.86); ketol-acid reductoisomerase [NAD(P)(+)] (EC 1.1.1.383). Genes: ilvC (CLV39_1015, A0A3M0BHR2)
  (2R)-2,3-dihydroxy-3-methylbutanoate + NADP(+) = (2S)-2-acetolactate + NADPH + H(+) [RHEA:22068]
  (2R,3R)-2,3-dihydroxy-3-methylpentanoate + NADP(+) = (S)-2-ethyl-2-hydroxy-3-oxobutanoate + NADPH + H(+) [RHEA:13493]
Step 3 of 4: dihydroxy-acid dehydratase (EC 4.2.1.9). Genes: ilvD (CLV39_1110, A0A3M0BMP1)
  (2R,3R)-2,3-dihydroxy-3-methylpentanoate = (S)-3-methyl-2-oxopentanoate + H2O [RHEA:27694]
  (2R)-2,3-dihydroxy-3-methylbutanoate = 3-methyl-2-oxobutanoate + H2O [RHEA:24809]
Step 4 of 4: branched-chain-amino-acid transaminase (EC 2.6.1.42). Genes: ilvE (CLV39_1717, A0A3M0B8K4)
  L-leucine + 2-oxoglutarate = 4-methyl-2-oxopentanoate + L-glutamate [RHEA:18321]
  L-isoleucine + 2-oxoglutarate = (S)-3-methyl-2-oxopentanoate + L-glutamate [RHEA:24801]
  L-valine + 2-oxoglutarate = 3-methyl-2-oxobutanoate + L-glutamate [RHEA:24813]
